UBE4A: predicted functional interactions
Reactome functional interaction network. Organism: Homo sapiens.

- UBE4A has a predicted functional interaction (classifier score) with CANX (0.89), CUL5 (0.91), LTN1 (0.89), UBE2D1 (0.92), UBE2D4 (0.92), UBE2R2 (0.89), UBQLN2 (0.89), UBXN4 (0.90), VCP (0.90).